Organism: Aureimonas phyllosphaerae. Proteins placed by automatic annotation (unreviewed entries).

Member: L-erythrulose-1-phosphate isomerase (EC 5.3.1.33). Genes: GGR05_001661 (A0A7W6BZ87), tpiA (GGR05_000957, A0A7W6FTB4)
  L-erythrulose 1-phosphate = D-erythrulose 4-phosphate [RHEA:49588]

Pathway: erythritol degradation (carbohydrate metabolism) in Aureimonas phyllosphaerae.
